Pathway: Thiamine metabolism - Candidatus Nucleicultrix amoebiphila
KEGG pathway naf00730
Organism: Candidatus Nucleicultrix amoebiphila (Prokaryotes > Bacteria > Alphaproteobacteria > Nucleicultrix)
The steps and any description are KEGG's general ones. This genome's genes are matched to them by orthology.
Class: Metabolism > Metabolism of cofactors and vitamins

Reactions:
  Thiamine => Thiamin diphosphate. ATP + Thiamine <=> AMP + Thiamin diphosphate (R00619, EC 2.7.6.2). Catalysed by thiamine pyrophosphokinase: GQ61_00855.
  Thiamin diphosphate => Thiamin triphosphate. Thiamin diphosphate + ADP <=> Thiamin triphosphate + AMP (R11319, EC 2.7.4.3). Catalysed by adenylate kinase: GQ61_08645.
  [Enzyme]-cysteine + L-Cysteine => [Enzyme]-S-sulfanylcysteine. [Enzyme]-cysteine + L-Cysteine <=> [Enzyme]-S-sulfanylcysteine + L-Alanine (R07460, EC 2.8.1.7). Catalysed by cysteine desulfurase: GQ61_07930, GQ61_07935.
